# DNA replication - Schistosoma haematobium (urinary blood fluke)
KEGG pathway shx03030
Organism: Schistosoma haematobium (urinary blood fluke) (Eukaryotes > Animals > other Protostomes > Flatworms)
Derived from the reference map by orthology, which does not show that the pathway is active here.
Class: Genetic Information Processing > Replication and repair

[Genes]
- RPA1 (MS3_00004984): 60S acidic ribosomal protein P1 [K07466]
- MS3_00008653: hypothetical protein [K04802]
- POLA1 (MS3_00003975): DNA polymerase alpha catalytic subunit [K02320; EC 2.7.7.7]
- PRIM1_1 (MS3_00007502): primase, DNA, polypeptide 1 (49kDa), variant 2 [K02684; EC 2.7.7.102]
- POLD1_1 (MS3_00008164): DNA polymerase delta catalytic subunit, variant 2 [K02327; EC 2.7.7.7]
- POLD2 (MS3_00004496): DNA polymerase delta subunit 2 [K02328]
- POLD3 (MS3_00006592): DNA polymerase delta subunit 3 [K03504]
- MS3_00003159: hypothetical protein [K02324; EC 2.7.7.7]
- POLE2 (MS3_00002446): DNA polymerase epsilon subunit 2 [K02325; EC 2.7.7.7]
- POLE3_1 (MS3_00009146): DNA polymerase epsilon subunit 3, variant 2 [K02326; EC 2.7.7.7]
- MS3_00006376: hypothetical protein [K03506; EC 2.7.7.7]
- MCM2 (MS3_00001833): MCM DNA helicase complex subunit [K02540; EC 5.6.2.3]
- MCM3_1 (MS3_00006965): MCM DNA helicase complex subunit [K02541; EC 5.6.2.3]
- MCM4 (MS3_00008467): DNA replication licensing factor, mcm4 component [K02212; EC 5.6.2.3]
- MCM5 (MS3_00006226): minichromosome maintenance protein 5 [K02209; EC 5.6.2.3]
- MCM6 (MS3_00005136): MCM DNA helicase complex subunit mcm6 [K02542; EC 5.6.2.3]
- MCM7 (MS3_00004536): Mcm2-7 hexameric complex component [K02210; EC 5.6.2.3]
- RPA2_1 (MS3_00003299): DNA-directed RNA polymerase I subunit rpa2 [K10739]
- RFC1_1 (MS3_00002072): replication factor [K10754]
